Path2Models BMID000000140797: Novobiocin biosynthesis
Organism: Brucella canis (strain ATCC 23365 / NCTC 10854)
2 reactions and 4 genes.
The model assigns no subsystems; reactions are grouped by the KEGG pathway of their KEGG reaction, so a group may be only a fragment of its pathway. Arrows are two-way because the pipeline did not curate directions.

reaction | equation | compartment | EC | gene rule | PMID
L-tyrosine:2-oxoglutarate aminotransferase | 2-oxoglutarate + L-tyrosine zwitterion ⇌ 3-(4-hydroxyphenyl)pyruvate + L-glutamate | intracellular | 2.6.1.1, 2.6.1.5, 2.6.1.57, 2.6.1.9 | BCAN_RS06925 or BCAN_RS02940 or hisC | -
Prephenate:NAD+ oxidoreductase(decarboxylating) | prephenate + NAD(+) ⇌ NADH(2-) + CO(2) + 3-(4-hydroxyphenyl)pyruvate | intracellular | 1.3.1.12, 1.3.1.43, 1.3.1.52 | BCAN_RS09180 | -

Genes: BCAN_RS06925, BCAN_RS02940, hisC, BCAN_RS09180